Protein processing in endoplasmic reticulum - Gordonia amicalis
KEGG pathway gami04141
Organism: Gordonia amicalis (Prokaryotes > Bacteria > Actinomycetota > Gordonia)
The steps and any description are KEGG's general ones. This genome's genes are matched to them by orthology.
Class: Genetic Information Processing > Folding, sorting and degradation

[Genes]
* htpG (IHQ52_13775): molecular chaperone HtpG [K04079]
* IHQ52_08165: Hsp20/alpha crystallin family protein [K13993]
* IHQ52_08555: Hsp20/alpha crystallin family protein [K13993]
